Galactose metabolism in Fusarium fujikuroi IMI 58289

Class: Carbohydrate metabolism. Proteins placed by automatic annotation (unreviewed entries).

Member: galactokinase (EC 2.7.1.6). Genes: FFUJ_09528 (S0EG96)
  alpha-D-galactose + ATP = alpha-D-galactose 1-phosphate + ADP + H(+) [RHEA:13553]
Member: UDP-glucose--hexose-1-phosphate uridylyltransferase (EC 2.7.7.12). Genes: FFUJ_08808 (S0E8D0)
  alpha-D-galactose 1-phosphate + UDP-alpha-D-glucose = alpha-D-glucose 1-phosphate + UDP-alpha-D-galactose [RHEA:13989]
Member: UDP-glucose 4-epimerase (EC 5.1.3.2). Genes: FFUJ_08834 (S0E8A8)
  UDP-alpha-D-glucose = UDP-alpha-D-galactose [RHEA:22168]
